Organism: Davidia involucrata
Source: MapMan bin assignment (PLAZA 5.0)

Genes assigned to this bin (9):
Dinv18680 Dinv42324 Dinv05026 Dinv31792 Dinv04363 Dinv36774 Dinv39463 Dinv39669 Dinv32063

MapMan bin: Phytohormone action > cytokinin > conjugation and degradation > cytokinin dehydrogenase
Identifier: 11.4.3.2
Parent bin: Phytohormone action > cytokinin > conjugation and degradation
